Pyridoxine 5'-phosphate biosynthesis in Cecembia lonarensis LW9

Class: Cofactor biosynthesis. Proteins placed by automatic annotation (unreviewed entries).

Sub-pathway: pyridoxine 5'-phosphate from D-erythrose 4-phosphate
Step 5 of 5: pyridoxine 5'-phosphate synthase (EC 2.6.99.2). Genes: pdxJ (B879_02621, K1LXA2)
  3-amino-2-oxopropyl phosphate + 1-deoxy-D-xylulose 5-phosphate = pyridoxine 5'-phosphate + phosphate + 2 H2O + H(+) [RHEA:15265]
